# Cell cycle organisation > DNA replication > preinitiation > MCM replicative DNA helicase complex > component MCM5

Organism: Carica papaya
Source: MapMan bin assignment (PLAZA 5.0)

Genes assigned to this bin (1):
- Cpa.g.sc397.6

Identifier: 13.2.1.2.4
Parent bin: Cell cycle organisation > DNA replication > preinitiation > MCM replicative DNA helicase complex
